Coenzyme A biosynthesis in Altericroceibacterium spongiae

Class: Cofactor biosynthesis. Proteins placed by automatic annotation (unreviewed entries).

Sub-pathway: CoA from (R)-pantothenate
Step 1 of 5: pantothenate kinase (EC 2.7.1.33). Genes: coaX (D6851_02020, A0A420ERH2)
  (R)-pantothenate + ATP = (R)-4'-phosphopantothenate + ADP + H(+) [RHEA:16373]
Step 3 of 5: phosphopantothenoylcysteine decarboxylase (EC 4.1.1.36); phosphopantothenate--cysteine ligase (CTP) (EC 6.3.2.5). Genes: coaBC (D6851_06315, A0A420ELY1)
  N-[(R)-4-phosphopantothenoyl]-L-cysteine + H(+) = (R)-4'-phosphopantetheine + CO2 [RHEA:16793]
  (R)-4'-phosphopantothenate + L-cysteine + CTP = N-[(R)-4-phosphopantothenoyl]-L-cysteine + CMP + diphosphate + H(+) [RHEA:19397]
Step 4 of 5: pantetheine-phosphate adenylyltransferase (EC 2.7.7.3). Genes: coaD (D6851_14675, A0A420ECH8)
  (R)-4'-phosphopantetheine + ATP + H(+) = 3'-dephospho-CoA + diphosphate [RHEA:19801]
Step 5 of 5: dephospho-CoA kinase (EC 2.7.1.24). Genes: coaE (D6851_13580, A0A420EEG4)
  3'-dephospho-CoA + ATP = ADP + CoA + H(+) [RHEA:18245]
